Nucleotide Salvage Pathway in Spirosoma endophyticum DSM 26130
Subsystem of EMBL GEMs Spirosoma endophyticum DSM 26130, a genome-scale metabolic model of Spirosoma endophyticum DSM 26130. It holds 92 reactions and 59 genes.
The model file names no subsystems; reactions are grouped by the subsystem or pathway that their identifiers have in BiGG, VMH, KEGG or MetaCyc, so a group may be only a fragment of its pathway.

reaction | equation | compartment | EC | gene rule | PMID
ADK1: Adenylate kinase | AMP + ATP ⇌ 2 ADP | cytosol | 2.7.4.3 | WP_093825492.1 | -
ADK3: Adentylate kinase (GTP) | AMP + GTP ⇌ ADP + GDP | cytosol | 2.7.4.4 | WP_093825492.1 or WP_093829790.1 | -
ADPRDP: ADPribose diphosphatase | ADPribose + H2O → AMP + 2 H+ + Alpha-D-Ribose 5-phosphate | cytosol | 3.6.1.13 | WP_093823973.1 or WP_093827780.1 or WP_093830249.1 or WP_093833281.1 | -
AMPN: AMP nucleosidase | AMP + H2O → Adenine + Alpha-D-Ribose 5-phosphate | cytosol | 3.2.2.4 | WP_093830378.1 | -
ADD: Adenine deaminase | Adenine + H+ + H2O → Hypoxanthine + Ammonium | cytosol | 3.5.4.2 | WP_093826147.1 or WP_093827143.1 | -
HXAND: Hypoxanthine dehydrogenase | H2O + Hypoxanthine + Nicotinamide adenine dinucleotide → H+ + Nicotinamide adenine dinucleotide - reduced + Xanthine | cytosol | 1.17.1.4 | WP_093822480.1 or WP_093825883.1 or WP_093829220.1 or (WP_093822517.1 and WP_093822520.1) or (WP_093825883.1 and WP_093829216.1) | -
XAND: Xanthine dehydrogenase | H2O + Nicotinamide adenine dinucleotide + Xanthine → H+ + Nicotinamide adenine dinucleotide - reduced + Urate | cytosol | 1.17.1.4 | WP_093822480.1 or WP_093825883.1 or WP_093829220.1 or (WP_093822517.1 and WP_093822520.1) or (WP_093825883.1 and WP_093829216.1) | -
HXPRT: Hypoxanthine phosphoribosyltransferase (Hypoxanthine) | Hypoxanthine + 5-Phospho-alpha-D-ribose 1-diphosphate → IMP + Diphosphate | cytosol | 2.4.2.8 | WP_093825630.1 | -
NTD11: 5'-nucleotidase (IMP) | H2O + IMP → Inosine + Phosphate | cytosol | 3.1.3.5 | WP_093824354.1 | -
INSH: Inosine hydrolase | H2O + Inosine → Hypoxanthine + D-Ribose | cytosol | 3.2.2.8 | WP_093824123.1 | -
PUNP6: Purine-nucleoside phosphorylase (Deoxyinosine) | Deoxyinosine + Phosphate ⇌ 2-Deoxy-D-ribose 1-phosphate + Hypoxanthine | cytosol | 2.4.2.4 | - | -
PUNP2: Purine-nucleoside phosphorylase (Deoxyadenosine) | Deoxyadenosine + Phosphate ⇌ 2-Deoxy-D-ribose 1-phosphate + Adenine | cytosol | 2.4.2.1 | - | -
AP4AS: Ap4A synthetase | 2 ATP + H+ → P1,P4-Bis(5'-adenosyl) tetraphosphate + Diphosphate | cytosol | 2.7.7 | WP_093827398.1 | -
AP4AH: Ap4A hydrolase | P1,P4-Bis(5'-adenosyl) tetraphosphate + H2O → 2 ADP + 2 H+ | cytosol | 3.6.1.41 | - | -
ATPHs: ATP amine hydrolysis (spontaneous) | ATP + H+ + H2O → ITP + Ammonium | cytosol | 3.5.4.18 | none (spontaneous) | -
ADK4: Adentylate kinase (ITP) | AMP + ITP ⇌ ADP + IDP | cytosol | - | WP_093825492.1 | -
NTP10: Nucleoside-triphosphatase (ITP) | H2O + ITP → H+ + IDP + Phosphate | cytosol | 3.6.1.5 | WP_093827666.1 | -
NTPP9: Nucleoside triphosphate pyrophosphorylase (itp) | H2O + ITP → H+ + IMP + Diphosphate | cytosol | 3.6.1.8 | WP_093826120.1 or WP_093831467.1 | -
CSND: Cytosine deaminase | Cytosine + H+ + H2O → Ammonium + Uracil | cytosol | 3.5.4.1 | WP_093827778.1 or WP_093830101.1 | -
PYROX: Pyrimidine oxygenase | H+ + Nicotinamide adenine dinucleotide - reduced + O2 + Uracil → Nicotinamide adenine dinucleotide + Ureidoacrylate peracid | cytosol | - | - | -
URACPAH: Peroxyureidoacrylate hydrolase | H2O + Ureidoacrylate peracid → Carbamate + H+ + Peroxyaminoacrylate | cytosol | 3.5.1.110 | WP_093830327.1 | -
CBMD: Carbamate deaminase | Carbamate + 2 H+ → CO2 + Ammonium | cytosol | 4.2.1.104 | none (spontaneous) | -
POAACR: Peroxyaminoacrylate reductase | Nicotinamide adenine dinucleotide - reduced + Peroxyaminoacrylate → 3-Aminoacrylate + H2O + Nicotinamide adenine dinucleotide | cytosol | - | WP_093827909.1 | -
3AMACHYD: 3-aminoacrylate hydrolase | 3-Aminoacrylate + H+ + H2O → Malonate semialdehyde + Ammonium | cytosol | 3.5.1.- | WP_093823894.1 | -
UPPRT: Uracil phosphoribosyltransferase | 5-Phospho-alpha-D-ribose 1-diphosphate + Uracil → Diphosphate + UMP | cytosol | 2.4.2.9 | WP_093827623.1 or WP_093827839.1 or WP_093828303.1 | -
NTD2: 5'-nucleotidase (UMP) | H2O + UMP → Phosphate + Uridine | cytosol | 3.1.3.5 | WP_093824352.1 or WP_093824354.1 or WP_093830697.1 | -
URIK1: Uridine kinase  ATPUridine | ATP + Uridine → ADP + H+ + UMP | cytosol | 2.7.1.48 | WP_093826243.1 | -
UMPK: UMP kinase | ATP + UMP ⇌ ADP + UDP | cytosol | 2.7.4.4 | WP_093823094.1 or WP_093826968.1 | -
URIK2: Uridine kinase (GTP:Uridine) | GTP + Uridine → GDP + H+ + UMP | cytosol | 2.7.1.48 | WP_093826243.1 | -
CYTK1: Cytidylate kinase (CMP) | ATP + CMP ⇌ ADP + CDP | cytosol | 2.7.4.25 | WP_093826968.1 | -
NDPK3: Nucleoside-diphosphate kinase (ATP:CDP) | ATP + CDP ⇌ ADP + CTP | cytosol | 2.7.4.6 | WP_093826126.1 | -
NTP5: Nucleoside-triphosphatase (CTP) | CTP + H2O → CDP + H+ + Phosphate | cytosol | 3.6.1.5 | WP_093827666.1 | -
RNDR3: Ribonucleoside-diphosphate reductase (CDP) | CDP + Reduced thioredoxin → DCDP + H2O + Oxidized thioredoxin | cytosol | 1.17.4.1 | WP_093827165.1 or WP_093830485.1 or (WP_093825578.1 and WP_093827181.1) or (WP_093825578.1 and WP_093827181.1 and WP_093834009.1) | -
CYTK2: Cytidylate kinase (dCMP) | ATP + DCMP ⇌ ADP + DCDP | cytosol | 2.7.4.25 | WP_093826968.1 | -
NDPK7: Nucleoside-diphosphate kinase (ATP:dCDP) | ATP + DCDP ⇌ ADP + DCTP | cytosol | 2.7.4.6 | WP_093826126.1 | -
NTPP3: Nucleoside triphosphate pyrophosphorylase (dctp) | DCTP + H2O → DCMP + H+ + Diphosphate | cytosol | 3.6.1.65 | WP_093823433.1 or WP_093831467.1 | -
NTD3: 5'-nucleotidase (dCMP) | DCMP + H2O → Deoxycytidine + Phosphate | cytosol | 3.1.3.89 | WP_093824352.1 | -
NTPP4: Nucleoside triphosphate pyrophosphorylase (ctp) | CTP + H2O → CMP + H+ + Diphosphate | cytosol | 3.6.1.8 | WP_093823433.1 or WP_093831467.1 | -
RNTR3: Ribonucleoside triphosphate reductase  CTP | CTP + Reduced thioredoxin → DCTP + H2O + Oxidized thioredoxin | cytosol | 1.17.4.2 | WP_093834009.1 | -
DGUNC: Diguanylate cyclase | 2 GTP → 2 Diphosphate + Cyclic diguanosine monophosphate | cytosol | - | WP_093823348.1 or WP_093826942.1 or WP_093829388.1 or WP_093832141.1 or WP_093832419.1 or WP_093834222.1 | -
GTPHs: GTP amine hydrolysis (spontaneous) | GTP + H+ + H2O → Ammonium + XTP | cytosol | - | none (spontaneous) | -
NTPP11: Nucleoside triphosphate pyrophosphorylase (xtp) | H2O + XTP → H+ + Diphosphate + Xanthosine 5'-phosphate | cytosol | 3.6.1.66 | WP_093826120.1 | -
NTD10: 5'-nucleotidase (XMP) | H2O + Xanthosine 5'-phosphate → Phosphate + Xanthosine | cytosol | 3.1.3.5 | WP_093824352.1 or WP_093824354.1 | -
XTSNH: Xanthosine hydrolase | H2O + Xanthosine → D-Ribose + Xanthine | cytosol | 3.2.2.1 | WP_093824123.1 | -
GUAD: Guanine deaminase | Guanine + H+ + H2O → Ammonium + Xanthine | cytosol | 3.5.4.3 | WP_093830013.1 or WP_093832537.1 | -
GUAPRT: Guanine phosphoribosyltransferase | Guanine + 5-Phospho-alpha-D-ribose 1-diphosphate → GMP + Diphosphate | cytosol | 2.4.2.8 | WP_093825630.1 | -
GK1: Guanylate kinase (GMP:ATP) | ATP + GMP ⇌ ADP + GDP | cytosol | 2.7.4.8 | WP_093829790.1 | -
NTD9: 5'-nucleotidase (GMP) | GMP + H2O → Guanosine + Phosphate | cytosol | 3.1.3.5 | WP_093824352.1 or WP_093824354.1 | -
LDGUNPD: Linear diguanylate phosphodiesterase | H2O + 5-Phosphoguanylyl(3->5)guanosine → 2 GMP + H+ | cytosol | - | - | -
NDPK1: Nucleoside-diphosphate kinase (ATP:GDP) | ATP + GDP ⇌ ADP + GTP | cytosol | 2.7.4.6 | WP_093826126.1 | -
NDPK2: Nucleoside-diphosphate kinase (ATP:UDP) | ATP + UDP ⇌ ADP + UTP | cytosol | 2.7.4.6 | WP_093826126.1 | -
NTPP8: Nucleoside triphosphate pyrophosphorylase (utp) | H2O + UTP → H+ + Diphosphate + UMP | cytosol | 3.6.1.8 | WP_093831467.1 | -
RNTR4: Ribonucleoside triphosphate reductase  UTP | Reduced thioredoxin + UTP → DUTP + H2O + Oxidized thioredoxin | cytosol | 1.17.4.2 | WP_093834009.1 | -
DUTPDP: DUTP diphosphatase | DUTP + H2O → DUMP + H+ + Diphosphate | cytosol | 3.6.1.23 | WP_093831467.1 | -
NTD1: 5'-nucleotidase (dUMP) | DUMP + H2O → Deoxyuridine + Phosphate | cytosol | 3.1.3.89 | WP_093824352.1 or WP_093830697.1 | -
DURIK1: Deoxyuridine kinase (ATP:Deoxyuridine) | ATP + Deoxyuridine → ADP + DUMP + H+ | cytosol | 2.7.1.21 | WP_093825408.1 | -
TMDS: Thymidylate synthase | DUMP + 5,10-Methylenetetrahydrofolate → 7,8-Dihydrofolate + DTMP | cytosol | 2.1.1.45 | WP_093824115.1 or WP_093832573.1 | -
DTMPK: DTMP kinase | ATP + DTMP ⇌ ADP + DTDP | cytosol | 2.7.4.9 | - | -
NDPK4: Nucleoside-diphosphate kinase (ATP:dTDP) | ATP + DTDP ⇌ ADP + DTTP | cytosol | 2.7.4.6 | WP_093826126.1 | -
NTPP7: Nucleoside triphosphate pyrophosphorylase (dttp) | DTTP + H2O → DTMP + H+ + Diphosphate | cytosol | 3.6.1.19 | WP_093831467.1 | -
NTD5: 5'-nucleotidase (dTMP) | DTMP + H2O → Phosphate + Thymidine | cytosol | 3.1.3.89 | WP_093824352.1 or WP_093830697.1 | -
TMDK1: Thymidine kinase (ATP:thymidine) | ATP + Thymidine → ADP + DTMP + H+ | cytosol | 2.7.1.21 | WP_093825408.1 | -
URIDK2r: Uridylate kinase (dUMP) | ATP + DUMP ⇌ ADP + DUDP | cytosol | 2.7.4.9 | WP_093826968.1 | -
NDPK6: Nucleoside-diphosphate kinase (ATP:dUDP) | ATP + DUDP ⇌ ADP + DUTP | cytosol | 2.7.4.6 | WP_093826126.1 | -
NNATr: Nicotinate-nucleotide adenylyltransferase | ATP + H+ + Nicotinate D-ribonucleotide ⇌ Deamino-NAD+ + Diphosphate | cytosol | 2.7.7.18 | WP_093829792.1 | -
NTD2pp: 5'-nucleotidase (UMP) | H2O + UMP → Phosphate + Uridine | periplasm | 3.1.3.5 | WP_093824354.1 | -
NTD4: 5'-nucleotidase (CMP) | CMP + H2O → Cytidine + Phosphate | cytosol | 3.1.3.91 | WP_093824352.1 or WP_093824354.1 or WP_093833287.1 | -
CYTDK1: ATP:cytidine 5'-phosphotransferase | ATP + Cytidine → ADP + CMP + H+ | cytosol | 2.7.1.48 | WP_093826243.1 | -
CYTDK2: Cytidine kinase (GTP) | Cytidine + GTP → CMP + GDP + H+ | cytosol | 2.7.1.48 | WP_093826243.1 | -
NTD7: 5'-nucleotidase (AMP) | AMP + H2O → Adenosine + Phosphate | cytosol | 3.1.3.5 | WP_093824352.1 or WP_093824354.1 or WP_093833287.1 | -
ADA: Adenosine deaminase | Adenosine + H+ + H2O → Inosine + Ammonium | cytosol | 3.5.4.4 | WP_093827173.1 | -
ADNK1: Adenosine kinase | Adenosine + ATP → ADP + AMP + H+ | cytosol | 2.7.1.74 | WP_093825492.1 or WP_093829798.1 or WP_093833297.1 | -
NTP3: Nucleoside-triphosphatase (GTP) | GTP + H2O → GDP + H+ + Phosphate | cytosol | 3.6.5.6 | WP_093827666.1 | -
NTPP2: Nucleoside triphosphate pyrophosphorylase (gtp) | GTP + H2O → GMP + H+ + Diphosphate | cytosol | 3.6.1.8 | WP_093831467.1 | -
NTPP6: Nucleoside triphosphate pyrophosphorylase (atp) | ATP + H2O → AMP + H+ + Diphosphate | cytosol | 3.6.1.8 | WP_093831467.1 | -
RNDR1: Ribonucleoside-diphosphate reductase (ADP) | ADP + Reduced thioredoxin → DADP + H2O + Oxidized thioredoxin | cytosol | 1.17.4.1 | WP_093827165.1 or WP_093830485.1 or (WP_093825578.1 and WP_093827181.1) or (WP_093825578.1 and WP_093827181.1 and WP_093834009.1) | -
DADK: Deoxyadenylate kinase | ATP + DAMP ⇌ ADP + DADP | cytosol | 2.7.4.3 | WP_093825492.1 or WP_093828455.1 | -
NDPK8: Nucleoside-diphosphate kinase (ATP:dADP) | ATP + DADP ⇌ ADP + DATP | cytosol | 2.7.4.6 | WP_093826126.1 | -
DATPHs: DATP amine hydrolysis (spontaneous) | DATP + H+ + H2O → DITP + Ammonium | cytosol | - | none (spontaneous) | -
NTPP10: Nucleoside triphosphate pyrophosphorylase (ditp) | DITP + H2O → DIMP + H+ + Diphosphate | cytosol | 3.6.1.66 | WP_093826120.1 or WP_093831467.1 | -
NTD12: 5'-nucleotidase (dIMP) | DIMP + H2O → Deoxyinosine + Phosphate | cytosol | - | - | -
NTPP5: Nucleoside triphosphate pyrophosphorylase (datp) | DATP + H2O → DAMP + H+ + Diphosphate | cytosol | 3.6.1.19 | WP_093831467.1 | -
NTD6: 5'-nucleotidase (dAMP) | DAMP + H2O → Deoxyadenosine + Phosphate | cytosol | 3.1.3.89 | WP_093824352.1 | -
RNDR2: Ribonucleoside-diphosphate reductase (GDP) | GDP + Reduced thioredoxin → DGDP + H2O + Oxidized thioredoxin | cytosol | 1.17.4.1 | WP_093827165.1 or WP_093830485.1 or (WP_093825578.1 and WP_093827181.1) or (WP_093825578.1 and WP_093827181.1 and WP_093834009.1) | -
DGK1: Deoxyguanylate kinase (dGMP:ATP) | ATP + DGMP ⇌ ADP + DGDP | cytosol | 2.7.4.8 | WP_093829790.1 | -
NDPK5: Nucleoside-diphosphate kinase (ATP:dGDP) | ATP + DGDP ⇌ ADP + DGTP | cytosol | 2.7.4.6 | WP_093826126.1 | -
NTPP1: Nucleoside triphosphate pyrophosphorylase (dgtp) | DGTP + H2O → DGMP + H+ + Diphosphate | cytosol | 3.6.1.19 | WP_093831467.1 | -
NTD8: 5'-nucleotidase (dGMP) | DGMP + H2O → Deoxyguanosine + Phosphate | cytosol | 3.1.3.89 | WP_093824352.1 | -
RNDR4: Ribonucleoside-diphosphate reductase (UDP) | Reduced thioredoxin + UDP → DUDP + H2O + Oxidized thioredoxin | cytosol | 1.17.4.1 | WP_093827165.1 or WP_093830485.1 or (WP_093825578.1 and WP_093827181.1) or (WP_093825578.1 and WP_093827181.1 and WP_093834009.1) | -
RNTR1: Ribonucleoside triphosphate reductase  ATP | ATP + Reduced thioredoxin → DATP + H2O + Oxidized thioredoxin | cytosol | 1.17.4.2 | WP_093834009.1 | -
RNTR2: Ribonucleoside triphosphate reductase  GTP | GTP + Reduced thioredoxin → DGTP + H2O + Oxidized thioredoxin | cytosol | 1.17.4.2 | WP_093834009.1 | -
RNTR2c: Ribonucleoside-triphosphate reductase (GTP) (flavodoxin) | GTP + Flavodoxin (reduced) - obsolete → DGTP + H2O + Flavodoxin (oxidized) - obsolete | cytosol | - | - | -